Organism: Aquicoccus porphyridii. Proteins placed by automatic annotation (unreviewed entries).

Sub-pathway: pyridoxal 5'-phosphate from pyridoxine 5'-phosphate
Step 1 of 1: pyridoxal 5'-phosphate synthase (EC 1.4.3.5). Genes: pdxH (FLO80_02025, A0A5A9ZUH7)
  pyridoxine 5'-phosphate + O2 = pyridoxal 5'-phosphate + H2O2 [RHEA:15149]
  pyridoxamine 5'-phosphate + O2 + H2O = pyridoxal 5'-phosphate + H2O2 + NH4(+) [RHEA:15817]

Pathway: pyridoxal 5'-phosphate salvage (cofactor metabolism) in Aquicoccus porphyridii.
